UDP-N-acetylmuramoyl-pentapeptide biosynthesis III (meso-diaminopimelate containing) in Roseitalea porphyridii
Subsystem of Roseitalea-porphyridii (paromita98/RECONSTRUCTION-OF-GENOME-SCALE-METABOLIC-MODEL), a genome-scale metabolic model of Roseitalea porphyridii. It holds 8 reactions and 7 genes.

1. Phosphoenolpyruvate:UDP-N-acetyl-D-glucosamine 1-carboxyvinyl-transferase (rxn00461_c0), EC 2.5.1.7
   Phosphoenolpyruvate + UDP-N-acetylglucosamine -> Phosphate + UDP-N-acetylglucosamine enolpyruvate  (cytosol)
   Genes: NZ_CP036532_1_2764352_2763069 or NZ_CP036532_1_854394_853138

2. UDP-N-acetylmuramate:NADP+ oxidoreductase (rxn02284_c0), EC 1.3.1.98, 1.1.1.158
   H+ + NADH + UDP-N-acetylglucosamine enolpyruvate -> NAD + UDP-MurNAc  (cytosol)
   Genes: NZ_CP036532_1_2742751_2741831

3. UDP-N-acetylmuramate:L-alanine ligase (ADP-forming) (rxn02286_c0), EC 6.3.2.8
   ATP + L-Alanine + UDP-MurNAc -> Phosphate + H+ + ADP + UDP-N-acetylmuramoyl-L-alanine  (cytosol)
   Genes: NZ_CP036532_1_2744172_2742781

4. UDP-N-acetylmuramate:NADP+ oxidoreductase (rxn02285_c0), EC 1.3.1.98, 1.1.1.158
   H+ + NADPH + UDP-N-acetylglucosamine enolpyruvate -> NADP + UDP-MurNAc  (cytosol)
   Genes: NZ_CP036532_1_2742751_2741831

5. D-AlanineD-Alanine ligase (ADP-forming) (rxn00851_c0), EC 6.3.2.4
   ATP + 2 D-Alanine -> Phosphate + H+ + ADP + Ala-Ala  (cytosol)
   Genes: NZ_CP036532_1_2731319_2730402

6. UDP-N-acetylmuramoyl-L-alanyl-D-glutamyl-L-lysine:alanyl-D-alanine ligase (ADP-forming) (rxn03140_c0), EC 6.3.2.10
   ATP + Ala-Ala + UDP-N-acetylmuramoyl-L-alanyl-D-glutamyl-L-lysine -> Phosphate + H+ + ADP + UDP-N-acetylmuramoyl-L-alanyl-D-glutamyl-L-lysyl-D-alanyl-D-alanine  (cytosol)
   Genes: NZ_CP036532_1_2750992_2749607

7. UDP-N-acetylmuramoyl-L-alanyl-D-glutamyl-meso-2,6-diaminoheptanedioate:D-alanyl-D-alanine ligase(ADP-forming) (rxn03164_c0), EC 6.3.2.10
   ATP + Ala-Ala + UDP-N-acetylmuramoyl-L-alanyl-D-gamma-glutamyl-meso-2-6-diaminopimelate -> Phosphate + H+ + ADP + UDP-N-acetylmuramoyl-L-alanyl-D-glutamyl-6-carboxy-L-lysyl-D-alanyl- D-alanine  (cytosol)
   Genes: NZ_CP036532_1_2750992_2749607

8. UDP-N-acetylmuramoyl-L-alanyl-D-glutamate:(L)-meso-2,6-diaminoheptanedioate gamma-ligase (ADP-forming) (rxn02011_c0), EC 6.3.2.13
   ATP + meso-2,6-Diaminopimelate + UDP-N-acetylmuramoyl-L-alanyl-D-glutamate -> Phosphate + H+ + ADP + UDP-N-acetylmuramoyl-L-alanyl-D-gamma-glutamyl-meso-2-6-diaminopimelate  (cytosol)
   Genes: NZ_CP036532_1_2752440_2751073

Genes: NZ_CP036532_1_2764352_2763069, NZ_CP036532_1_854394_853138, NZ_CP036532_1_2731319_2730402, NZ_CP036532_1_2752440_2751073, NZ_CP036532_1_2742751_2741831, NZ_CP036532_1_2744172_2742781, NZ_CP036532_1_2750992_2749607